Cell cycle organisation > cell cycle control > cyclin-dependent regulation > cyclin activities > cyclin (CYCT)
Oryza brachyantha, MapMan bin assignment (PLAZA 5.0)

Identifier: 13.1.1.1.9
Parent bin: Cell cycle organisation > cell cycle control > cyclin-dependent regulation > cyclin activities

Genes assigned to this bin (4):
LOC102699994 LOC102721617 LOC102722927 LOC102719913
